Organism: Enterococcus asini ATCC 700915. Proteins placed by automatic annotation (unreviewed entries).

Sub-pathway: malonyl-CoA from acetyl-CoA
Step 1 of 1: biotin carboxylase (EC 6.3.4.14). Genes: UAS_00756 (R2PXL4)
  N(6)-biotinyl-L-lysyl-[protein] + hydrogencarbonate + ATP = N(6)-carboxybiotinyl-L-lysyl-[protein] + ADP + phosphate + H(+) [RHEA:13501]
Step 1 of 1: acetyl-CoA carboxytransferase (EC 2.1.3.15). Genes: accD (UAS_00757, R2Q1H1), accA (UAS_00758, R2SLW1)
  N(6)-carboxybiotinyl-L-lysyl-[protein] + acetyl-CoA = N(6)-biotinyl-L-lysyl-[protein] + malonyl-CoA [RHEA:54728]

Pathway: malonyl-CoA biosynthesis (lipid metabolism) in Enterococcus asini ATCC 700915.
